Glycerolipid metabolism - Companilactobacillus heilongjiangensis
KEGG pathway lhi00561
Organism: Companilactobacillus heilongjiangensis (Prokaryotes > Bacteria > Bacilli > Companilactobacillus)
Genes are placed on KEGG's reference pathway by orthology. The organism may not use every step.
Class: Metabolism > Lipid metabolism

[Reactions]
* 1-Acyl-sn-glycerol 3-phosphate => Phosphatidate. Phosphatidate + CoA <=> 1-Acyl-sn-glycerol 3-phosphate + Acyl-CoA (R02241, EC 2.3.1.51). Catalysed by 1-acyl-sn-glycerol-3-phosphate acyltransferase: JP39_06660.
* Glycerol => sn-Glycerol 3-phosphate. ATP + Glycerol <=> ADP + sn-Glycerol 3-phosphate (R00847, EC 2.7.1.30). Catalysed by glycerol kinase: glpK (JP39_00230), glpK (JP39_09130), glpK (JP39_09135).
* Acyl phosphate + sn-Glycerol 3-phosphate => 1-Acyl-sn-glycerol 3-phosphate. Acyl phosphate + sn-Glycerol 3-phosphate <=> 1-Acyl-sn-glycerol 3-phosphate + Orthophosphate (R12241, EC 2.3.1.275). Catalysed by acyl phosphate:glycerol-3-phosphate acyltransferase: JP39_05590.
* 1,2-Diacyl-sn-glycerol => Phosphatidate. ATP + 1,2-Diacyl-sn-glycerol <=> ADP + Phosphatidate (R02240, EC 2.7.1.107). Catalysed by diacylglycerol kinase (ATP): JP39_08935.
* 1,2-Diacyl-sn-glycerol => 3-D-Glucosyl-1,2-diacylglycerol. UDP-glucose + 1,2-Diacyl-sn-glycerol <=> UDP + 3-D-Glucosyl-1,2-diacylglycerol (R02689, EC 2.4.1.336). Catalysed by 1,2-diacylglycerol 3-beta-glucosyltransferase: JP39_06385.
* Diglucosyldiacylglycerol => Glycerophosphoglycoglycerolipid. Phosphatidylglycerol + Diglucosyldiacylglycerol <=> 1,2-Diacyl-sn-glycerol + Glycerophosphoglycoglycerolipid (R05081, EC 2.7.8.20). Catalysed by lipoteichoic acid synthase: JP39_03615, JP39_03620, JP39_05695, JP39_07770.
* Digalactosyl-diacylglycerol => 1,2-Diacyl-3-beta-D-galactosyl-sn-glycerol. Digalactosyl-diacylglycerol + H2O <=> 1,2-Diacyl-3-beta-D-galactosyl-sn-glycerol + D-Galactose (R04470, EC 3.2.1.22). Catalysed by alpha-galactosidase: JP39_08690.
* 1,2-Diacyl-sn-glycerol => 1,2-Diacyl-3-alpha-D-glucosyl-sn-glycerol. UDP-glucose + 1,2-Diacyl-sn-glycerol <=> UDP + 1,2-Diacyl-3-alpha-D-glucosyl-sn-glycerol (R10850, EC 2.4.1.337). Catalysed by 1,2-diacylglycerol 3-alpha-glucosyltransferase: JP39_07785.
* alpha-Kojibiosyldiacylglycerol => Glycerophosphoglycoglycerolipid. Phosphatidylglycerol + alpha-Kojibiosyldiacylglycerol <=> 1,2-Diacyl-sn-glycerol + Glycerophosphoglycoglycerolipid (R10849, EC 2.7.8.20). Catalysed by lipoteichoic acid synthase: JP39_03615, JP39_03620, JP39_05695, JP39_07770.
* Glycerone => Glycerone phosphate. Phosphoenolpyruvate + Glycerone <=> Pyruvate + Glycerone phosphate (R01012, EC 2.7.1.121). Catalysed by phosphoenolpyruvate---glycerone phosphotransferase subunit DhaK: JP39_03765; phosphoenolpyruvate---glycerone phosphotransferase subunit DhaL: JP39_03770; phosphoenolpyruvate---glycerone phosphotransferase subunit DhaM: JP39_03775.
* D-Glycerate => 2-Phospho-D-glycerate. D-Glycerate + ATP <=> 2-Phospho-D-glycerate + ADP (R08572, EC 2.7.1.165). Catalysed by glycerate 2-kinase: JP39_05160, JP39_10075.
* Acyl-[acyl-carrier protein] => Acyl phosphate. Acyl-[acyl-carrier protein] + Orthophosphate <=> Acyl phosphate + Acyl-carrier protein (R12240, EC 2.3.1.274). Catalysed by phosphate acyltransferase: JP39_06890.
